# Quorum sensing - Micromonospora sp. HM134
KEGG pathway mich02024
Organism: Micromonospora sp. HM134 (Prokaryotes > Bacteria > Actinomycetota > Micromonospora)
Derived from the reference map by orthology, which does not show that the pathway is active here.
Class: Cellular Processes > Cellular community - prokaryotes

Quorum sensing (QS) is a regulatory system that allows bacteria to share information about cell density and adjust gene expression accordingly. All QS bacteria produce and release chemical signal molecules called autoinducers (AIs) that increase in concentration as a function of cell density. The most commonly studied AIs belong to one of the following three categories: acylated homoserine lactones, also referred to as AI-1, used by Gram-negative bacteria; peptide signals, used by Gram-positive bacteria; and AI-2, used by both Gram-negative and Gram-positive bacteria. QS can be divided into at least 4 steps: production of AIs by the bacterial cell; release of AIs, either actively or passively, into the surrounding environment; recognition of AIs by specific receptors; and leading to changes in gene regulation once they exceed a threshold concentration. The processes controlled by QS include virulence, competence, conjugation, antibiotic production, motility, sporulation, and biofilm formation.

Genes
* FJK98_31890: hypothetical protein [K13060; EC 2.3.1.184]
* FJK98_23555: anthranilate synthase component I [K01657; EC 4.1.3.27]
* FJK98_14135: 3-deoxy-7-phosphoheptulonate synthase [K01626; EC 2.5.1.54]
* FJK98_23985: 3-deoxy-7-phosphoheptulonate synthase class II [K01626; EC 2.5.1.54]
* FJK98_26495: 3-deoxy-7-phosphoheptulonate synthase [K01626; EC 2.5.1.54]
* FJK98_01250: isochorismatase family protein [K20261; EC 3.3.2.15]
* FJK98_22465: chorismate-binding protein [K13063; EC 2.6.1.86]
* FJK98_01245: phenazine-specific anthranilate synthase component I [K13063; EC 2.6.1.86]
* FJK98_03620: PhzF family phenazine biosynthesis protein [K06998; EC 5.3.3.17]
* FJK98_03105: response regulator [K07667]
* FJK98_14035: ABC transporter substrate-binding protein [K01999]
* FJK98_14085: hypothetical protein [K01999]
* FJK98_23340: branched-chain amino acid ABC transporter substrate-binding protein [K01999]
* FJK98_32620: ABC transporter substrate-binding protein [K01999]
* FJK98_28635: ABC transporter substrate-binding protein [K01999]
* FJK98_01055: amino acid ABC transporter substrate-binding protein [K01999]
* FJK98_14080: branched-chain amino acid ABC transporter permease [K01997]
* FJK98_23335: branched-chain amino acid ABC transporter permease [K01997]
* FJK98_14075: branched-chain amino acid ABC transporter permease [K01998]
* FJK98_23330: branched-chain amino acid ABC transporter permease [K01998]
* FJK98_23325: ABC transporter ATP-binding protein [K01995]
* FJK98_14065: ABC transporter ATP-binding protein [K01996]
* FJK98_23320: ABC transporter ATP-binding protein [K01996]
* FJK98_16020: pectate lyase [K01728; EC 4.2.2.2]
* FJK98_07560: pectate lyase [K01728; EC 4.2.2.2]
* FJK98_08165: pectate lyase [K01728; EC 4.2.2.2]
* FJK98_08660: M4 family metallopeptidase [K20273]
* FJK98_05410: alpha/beta hydrolase [K20276]
* FJK98_20440: AMP-binding protein [K01897; EC 6.2.1.3]
* FJK98_24130: long-chain fatty acid--CoA ligase [K01897; EC 6.2.1.3]
* FJK98_23615: long-chain fatty acid--CoA ligase [K01897; EC 6.2.1.3]
* FJK98_14740: long-chain fatty acid--CoA ligase [K01897; EC 6.2.1.3]
* FJK98_20415: acyl--CoA ligase [K01897; EC 6.2.1.3]
* FJK98_11120: Crp/Fnr family transcriptional regulator [K10914]
* FJK98_30670: Crp/Fnr family transcriptional regulator [K10914]
* FJK98_24075: Crp/Fnr family transcriptional regulator [K10914]
* FJK98_08930: beta-mannosidase [K01218; EC 3.2.1.78]
* FJK98_15735: GTP cyclohydrolase II [K01497; EC 3.5.4.25]
* ribD (FJK98_11035): bifunctional diaminohydroxyphosphoribosylaminopyrimidine deaminase/5-amino-6-(5-phosphoribosylamino)uracil reductase RibD [K11752; EC 3.5.4.26, 1.1.1.193]
* FJK98_04625: EamA-like transporter family protein [K09936]
* FJK98_28210: ABC transporter substrate-binding protein [K15580]
* FJK98_28325: ABC transporter substrate-binding protein [K15580]
* FJK98_28215: ABC transporter permease [K15581]
* FJK98_28320: ABC transporter permease [K15581]
* FJK98_28220: ABC transporter permease [K15582]
* FJK98_28315: ABC transporter permease [K15582]
* FJK98_28225: ABC transporter ATP-binding protein [K15583]
* FJK98_28310: ABC transporter ATP-binding protein [K15583]
* FJK98_28230: dipeptide ABC transporter ATP-binding protein [K10823]
* FJK98_28305: dipeptide ABC transporter ATP-binding protein [K10823]
* FJK98_11745: ABC transporter substrate-binding protein [K02035]
* FJK98_12720: ABC transporter substrate-binding protein [K02035]
* FJK98_15565: hypothetical protein [K02035]
* FJK98_16310: ABC transporter substrate-binding protein [K02035]
* FJK98_19435: ABC transporter substrate-binding protein [K02035]
* FJK98_20785: ABC transporter substrate-binding protein [K02035]
* FJK98_20500: ABC transporter substrate-binding protein [K02035]
* FJK98_27955: ABC transporter substrate-binding protein [K02035]
* FJK98_30950: ABC transporter substrate-binding protein [K02035]
* FJK98_03190: ABC transporter substrate-binding protein [K02035]
* FJK98_04010: ABC transporter substrate-binding protein [K02035]
* FJK98_22195: nickel ABC transporter substrate-binding protein [K02035]
* FJK98_12725: ABC transporter permease [K02033]
* FJK98_15585: ABC transporter permease [K02033]
* FJK98_16315: ABC transporter permease [K02033]
* FJK98_19430: ABC transporter permease [K02033]
* FJK98_20795: ABC transporter permease [K02033]
* FJK98_22200: ABC transporter permease [K02033]
* FJK98_20490: ABC transporter permease [K02033]
* FJK98_27960: ABC transporter permease [K02033]
* FJK98_30945: ABC transporter permease [K02033]
* FJK98_03195: ABC transporter permease [K02033]
* FJK98_04005: ABC transporter permease [K02033]
* FJK98_11810: ABC transporter permease [K02033]
* FJK98_11815: ABC transporter permease [K02034]
* FJK98_12730: ABC transporter permease [K02034]
* FJK98_15580: ABC transporter permease [K02034]
* FJK98_16320: ABC transporter permease [K02034]
* FJK98_19425: ABC transporter permease [K02034]
* FJK98_20790: ABC transporter permease [K02034]
* FJK98_20485: ABC transporter permease [K02034]
* FJK98_27965: ABC transporter permease [K02034]
* FJK98_30940: ABC transporter permease subunit [K02034]
* FJK98_03200: ABC transporter permease [K02034]
* FJK98_04000: ABC transporter permease [K02034]
* FJK98_22205: dipeptide/oligopeptide/nickel ABC transporter permease/ATP-binding protein [K02031, K02034]
* FJK98_20480: ABC transporter ATP-binding protein [K02031]
* FJK98_11820: ABC transporter ATP-binding protein [K02031]
* FJK98_12735: ABC transporter ATP-binding protein [K02031, K02032]
* FJK98_15575: ABC transporter ATP-binding protein [K02031]
* FJK98_16325: ABC transporter ATP-binding protein [K02031]
* FJK98_19420: ABC transporter ATP-binding protein [K02031, K02032]
* FJK98_27975: ABC transporter ATP-binding protein [K02031]
* FJK98_30935: ABC transporter ATP-binding protein [K02031]
* FJK98_03205: ABC transporter ATP-binding protein [K02031]
* FJK98_04020: ABC transporter ATP-binding protein [K02031]
* FJK98_20780: ABC transporter ATP-binding protein [K02031]
* FJK98_04025: ABC transporter ATP-binding protein [K02032]
* FJK98_30930: ATP-binding cassette domain-containing protein [K02032]
* FJK98_16330: ABC transporter ATP-binding protein [K02032]
* FJK98_20775: ATP-binding cassette domain-containing protein [K02032]
* FJK98_27970: dipeptide ABC transporter ATP-binding protein [K02032]
* FJK98_27120: YidC/Oxa1 family membrane protein insertase [K03217]
* yidC (FJK98_32990): membrane protein insertase YidC [K03217]
* FJK98_31270: S8/S53 family peptidase [K14645; EC 3.4.21.-]
* secE (FJK98_28995): preprotein translocase subunit SecE [K03073]
* secG (FJK98_23065): preprotein translocase subunit SecG [K03075]
* secY (FJK98_28805): preprotein translocase subunit SecY [K03076]
* yajC (FJK98_10715): preprotein translocase subunit YajC [K03210]
* secA2 (FJK98_19695): accessory Sec system translocase SecA2 [K03070; EC 7.4.2.8]
* secA (FJK98_05300): preprotein translocase subunit SecA [K03070; EC 7.4.2.8]
* ftsY (FJK98_07345): signal recognition particle-docking protein FtsY [K03110]
* FJK98_07370: signal recognition particle protein [K03106; EC 3.6.5.4]
* FJK98_32135: lantibiotic dehydratase [K20483; EC 3.13.2.4]
* FJK98_32130: lantibiotic modifying enzyme [K20484; EC 3.13.2.4]
* FJK98_30185: serine protease [K20486; EC 3.4.21.-]

Compounds on the reference map, across all species
Oxygen; Orthophosphate; Sulfate; Succinate semialdehyde; 4-Aminobutanoate; L-Noradrenaline; L-Adrenaline; L-Fucose; N-Butyryl-L-homoserine lactone; N-(3-Oxooctanoyl)homoserine lactone; N-Heptanoylhomoserine lactone; N-(3-Hydroxy-7-cis-tetradecenoyl)homoserine lactone; 2-Heptyl-3-hydroxy-quinolone; AI-2; 3',5'-Cyclic diGMP; CAI-1; N-Acyl-L-homoserine lactone; cis-11-Methyl-2-dodecenoic acid; 2-Heptyl-4(1H)-quinolone; N-(4-Coumaroyl)-L-homoserine lactone; (4S)-4-Hydroxy-5-phosphooxypentane-2,3-dione; N-(3-Hydroxybutanoyl)-L-homoserine lactone; N-Hexanoyl-L-homoserine lactone; N-(3-Oxohexanoyl)-L-homoserine lactone; N-Octanoyl-L-homoserine lactone; N-3-Hydroxyoctanoyl-L-homoserine lactone; N-3-Oxo-dodecanoyl-L-homoserine lactone; cis-2-Dodecenoic acid; AIP-1; CSP; CSP; Blp; SHP2; SHP3; cCF10; iCF10; cAD1; iAD1; ComX pheromone; PhrA pentapeptide; PhrC pentapeptide; PhrE pentapeptide; PhrF pentapeptide; PhrG pentapeptide; PhrH pentapeptide; PhrK pentapeptide; NprX peptide; PapR peptide; AIP-2; AIP-3; AIP-4; AgrD peptide; AgrD1 peptide; GBAP; R-THMF

Related pathways
* Phenazine biosynthesis
